# Chloroalkane and chloroalkene degradation - Acetivibrio clariflavus
KEGG pathway ccl00625
Organism: Acetivibrio clariflavus (Prokaryotes > Bacteria > Clostridia > Acetivibrio)
Projected from a reference pathway through KEGG orthologs, so not all of it need apply to this organism.
Class: Metabolism > Xenobiotics biodegradation and metabolism

Reactions
* Chloroacetaldehyde => Chloroacetic acid. Chloroacetaldehyde + NAD+ + H2O <=> Chloroacetic acid + NADH + H+ (R05286, EC 1.2.1.3). Catalysed by aldehyde dehydrogenase (NAD+): Clocl_3758.
* trans-3-Chloro-2-propene-1-ol => trans-3-Chloroallyl aldehyde. trans-3-Chloro-2-propene-1-ol + NAD+ <=> trans-3-Chloroallyl aldehyde + NADH + H+ (R05233, EC 1.1.1.1). Catalysed by acetaldehyde dehydrogenase / alcohol dehydrogenase: Clocl_0117.
* trans-3-Chloroallyl aldehyde => trans-3-Chloroacrylic acid. trans-3-Chloroallyl aldehyde + H2O <=> trans-3-Chloroacrylic acid + 2 H+ (R05237, EC 1.2.1.3). Catalysed by aldehyde dehydrogenase (NAD+): Clocl_3758.
* cis-3-Chloro-2-propene-1-ol => cis-3-Chloroallyl aldehyde. cis-3-Chloro-2-propene-1-ol + NAD+ <=> cis-3-Chloroallyl aldehyde + NADH + H+ (R05234, EC 1.1.1.1). Catalysed by acetaldehyde dehydrogenase / alcohol dehydrogenase: Clocl_0117.
* cis-3-Chloroallyl aldehyde => cis-3-Chloroacrylic acid. cis-3-Chloroallyl aldehyde + H2O <=> cis-3-Chloroacrylic acid + 2 H+ (R05238, EC 1.2.1.3). Catalysed by aldehyde dehydrogenase (NAD+): Clocl_3758.
* Acetylene => Ethylene. Acetylene + Reduced ferredoxin + 2 H+ + ATP + H2O <=> Ethylene + Oxidized ferredoxin + ADP + Orthophosphate (R05496, EC 1.18.6.1). Catalysed by nitrogenase molybdenum-iron protein alpha chain: Clocl_1264, Clocl_1281, Clocl_2139, Clocl_2301, Clocl_3788; nitrogenase iron protein NifH: Clocl_1261, Clocl_2140, Clocl_2292; nitrogenase molybdenum-iron protein beta chain: Clocl_1265, Clocl_1280, Clocl_2138, Clocl_2302, Clocl_3789.
